# Vesicle trafficking > anterograde trafficking > Coat protein II (COPII) coatomer machinery

Organism: Chenopodium quinoa
Source: MapMan bin assignment (MapMan store resource 546)

Vesicle trafficking > anterograde trafficking > Coat protein II (COPII) coatomer machinery > coat protein complex (20):
- aur62003375-ra
- aur62006285-ra
- aur62009426-ra
- aur62009427-ra
- aur62011142-ra
- aur62011187-ra
- aur62012414-ra
- aur62013298-ra
- aur62013345-ra
- aur62014522-ra
- aur62016088-ra
- aur62022201-ra
- aur62023105-ra
- aur62026334-ra
- aur62029455-ra
- aur62031536-ra
- aur62031909-ra
- aur62035035-ra
- aur62035955-ra
- aur62038011-ra

Vesicle trafficking > anterograde trafficking > Coat protein II (COPII) coatomer machinery > coat protein recruiting (15):
- aur62000676-ra
- aur62004160-ra
- aur62005277-ra
- aur62007519-ra
- aur62011821-ra
- aur62013687-ra
- aur62016134-ra
- aur62023333-ra
- aur62024665-ra
- aur62041408-ra
- aur62041409-ra
- aur62042797-ra
- aur62043758-ra
- aur62043807-ra
- aur62044032-ra

Vesicle trafficking > anterograde trafficking > Coat protein II (COPII) coatomer machinery > regulatory protein (GOT1) (5):
- aur62043468-ra
- aur62012720-ra
- aur62018788-ra
- aur62021936-ra
- aur62007213-ra

Vesicle trafficking > anterograde trafficking > Coat protein II (COPII) coatomer machinery > regulatory protein (SFT2) (6):
aur62035650-ra, aur62000607-ra, aur62006958-ra, aur62019376-ra, aur62017155-ra, aur62006112-ra

Identifier: 22.1.1
Parent bin: Vesicle trafficking > anterograde trafficking
Child terms with annotated genes: Vesicle trafficking > anterograde trafficking > Coat protein II (COPII) coatomer machinery > coat protein complex (20); Vesicle trafficking > anterograde trafficking > Coat protein II (COPII) coatomer machinery > coat protein recruiting (15); Vesicle trafficking > anterograde trafficking > Coat protein II (COPII) coatomer machinery > regulatory protein (GOT1) (5); Vesicle trafficking > anterograde trafficking > Coat protein II (COPII) coatomer machinery > regulatory protein (SFT2) (6)
